EMBL GEMs Rickettsia rhipicephali str 3 7 female6 CWPP: Cysteine Metabolism
Organism: Rickettsia rhipicephali str 3 7 female6 CWPP
6 reactions and 5 genes.
The model file names no subsystems; reactions are grouped by the subsystem or pathway that their identifiers have in BiGG, VMH, KEGG or MetaCyc, so a group may be only a fragment of its pathway.

1. Alanyl aminopeptidase (cys-gly), EC 3.4.13.18
   Cys-Gly + H2O → L-Cysteine + Glycine  (cytosol)
   Genes: WP_014408230.1 or WP_014408747.1

2. Cysteine desulfurase
   L-Cysteine → L-Alanine + Sulfur  (cytosol)
   Genes: WP_014408747.1

3. Sulfate adenyltransferase, EC 2.7.7.4
   ATP + GTP + H2O + Sulfate → Adenosine 5'-phosphosulfate + GDP + Phosphate + Diphosphate  (cytosol)
   Genes: WP_014408924.1

4. Adenylyl-sulfate kinase, EC 2.7.1.25
   Adenosine 5'-phosphosulfate + ATP → ADP + H+ + 3'-Phosphoadenylyl sulfate  (cytosol)
   Genes: WP_014408214.1

5. Phosphoadenylyl-sulfate reductase (thioredoxin), EC 1.8.4.8
   3'-Phosphoadenylyl sulfate + Reduced thioredoxin → 2 H+ + Adenosine 3',5'-bisphosphate + Sulfite + Oxidized thioredoxin  (cytosol)

6. 3',5'-bisphosphate nucleotidase, EC 3.1.3.7
   H2O + Adenosine 3',5'-bisphosphate → AMP + Phosphate  (cytosol)
   Genes: WP_014408420.1